Glutathione metabolism in Actinoplanes xinjiangensis

Class: Sulfur metabolism. Proteins placed by automatic annotation (unreviewed entries).

Member: glutathione gamma-glutamate hydrolase (EC 3.4.19.13); gamma-glutamyltransferase (EC 2.3.2.2). Genes: BC793_102294 (A0A316FU75)
  glutathione + H2O = L-cysteinylglycine + L-glutamate [RHEA:28807]
  an N-terminal (5-L-glutamyl)-[peptide] + an alpha-amino acid = 5-L-glutamyl amino acid + an N-terminal L-alpha-aminoacyl-[peptide] [RHEA:23904]
  an S-substituted glutathione + H2O = an S-substituted L-cysteinylglycine + L-glutamate [RHEA:59468]
